Organism: Mycobacterium conspicuum. Proteins placed by automatic annotation (unreviewed entries).

Sub-pathway: AMP from ADP
Step 1 of 1: adenylate kinase (EC 2.7.4.3). Genes: adk (MCNS_06420, A0A1X1TAE4)
  AMP + ATP = 2 ADP [RHEA:12973]

Sub-pathway: AMP from adenine
Step 1 of 1: adenine phosphoribosyltransferase (EC 2.4.2.7). Genes: apt (MCNS_20470, A0A1X1TFB2)
  AMP + diphosphate = 5-phospho-alpha-D-ribose 1-diphosphate + adenine [RHEA:16609]

Pathway: AMP biosynthesis via salvage pathway (purine metabolism) in Mycobacterium conspicuum.
